L-proline biosynthesis in Pontibacter ummariensis

Class: Amino-acid biosynthesis. Proteins placed by automatic annotation (unreviewed entries).

Sub-pathway: L-glutamate 5-semialdehyde from L-glutamate
Step 1 of 2: glutamate 5-kinase (EC 2.7.2.11). Genes: proB (SAMN06296052_105179, A0A239DY49), proB (SAMN06296052_115101, A0A239I1C1)
  L-glutamate + ATP = L-glutamyl 5-phosphate + ADP [RHEA:14877]
Step 2 of 2: glutamate-5-semialdehyde dehydrogenase (EC 1.2.1.41). Genes: proA (SAMN06296052_11830, A0A239INF9)
  L-glutamate 5-semialdehyde + phosphate + NADP(+) = L-glutamyl 5-phosphate + NADPH + H(+) [RHEA:19541]

Sub-pathway: L-proline from L-glutamate 5-semialdehyde
Step 1 of 1: pyrroline-5-carboxylate reductase (EC 1.5.1.2). Genes: proC (SAMN06296052_115102, A0A239I1W9)
  L-proline + NAD(+) = (S)-1-pyrroline-5-carboxylate + NADH + 2 H(+) [RHEA:14105]
  L-proline + NADP(+) = (S)-1-pyrroline-5-carboxylate + NADPH + 2 H(+) [RHEA:14109]
Step 1 of 1: pyrroline-5-carboxylate reductase (EC 1.5.1.2). Genes: proC (SAMN06296052_102180, A0A239BUK3)
  L-proline + NADP(+) = (S)-1-pyrroline-5-carboxylate + NADPH + 2 H(+) [RHEA:14109]
  L-proline + NAD(+) = (S)-1-pyrroline-5-carboxylate + NADH + 2 H(+) [RHEA:14105]

Not placed at a step:
Other members. Genes: SAMN06296052_112110 (A0A239H3J8)
